# Bacterial secretion system - Caldichromatium japonicum
KEGG pathway cjap03070
Organism: Caldichromatium japonicum (Prokaryotes > Bacteria > other Gammaproteobacteria > Caldichromatium)
Genes are placed on KEGG's reference pathway by orthology. The organism may not use every step.
Class: Environmental Information Processing > Membrane transport

[Genes]
* GWK36_09870: TolC family outer membrane protein [K12340]
* gspD (GWK36_00185): type II secretion system secretin GspD [K02453]
* GWK36_01410: type II secretion system F family protein [K02455]
* gspG (GWK36_10400): type II secretion system major pseudopilin GspG [K02456]
* GWK36_10405: type II secretion system protein GspH [K02457]
* GWK36_10410: type II secretion system protein [K02458]
* GWK36_10415: prepilin-type N-terminal cleavage/methylation domain-containing protein [K02459]
* GWK36_10420: general secretion pathway protein GspK [K02460]
* GWK36_00170: pilus assembly protein PilM [K02461]
* GWK36_00175: general secretion pathway protein GspM [K02462]
* gspE (GWK36_01085): type II secretion system ATPase GspE [K02454; EC 7.4.2.8]
* secD (GWK36_09850): protein translocase subunit SecD [K03072]
* secF (GWK36_09855): protein translocase subunit SecF [K03074]
* secE (GWK36_03435): preprotein translocase subunit SecE [K03073]
* secG (GWK36_03205): preprotein translocase subunit SecG [K03075]
* secY (GWK36_03600): preprotein translocase subunit SecY [K03076]
* yajC (GWK36_09845): preprotein translocase subunit YajC [K03210]
* yidC (GWK36_14585): membrane protein insertase YidC [K03217]
* secA (GWK36_10710): preprotein translocase subunit SecA [K03070; EC 7.4.2.8]
* ftsY (GWK36_01540): signal recognition particle-docking protein FtsY [K03110]
* secB (GWK36_01040): protein-export chaperone SecB [K03071]
* GWK36_03320: signal recognition particle protein [K03106; EC 3.6.5.4]
* tatA (GWK36_12535): twin-arginine translocase TatA/TatE family subunit [K03116]
* tatB (GWK36_12540): twin-arginine translocase subunit TatB [K03117]
* tatC (GWK36_07645): twin-arginine translocase subunit TatC [K03118]
* GWK36_07515: SUMF1/EgtB/PvdO family nonheme iron enzyme [K11912; EC 2.7.11.1]
